L-serine biosynthesis in Brevibacterium jeotgali

Class: Amino-acid biosynthesis. Proteins placed by automatic annotation (unreviewed entries).

Sub-pathway: L-serine from 3-phospho-D-glycerate
Step 1 of 3: phosphoglycerate dehydrogenase (EC 1.1.1.95); 2-oxoglutarate reductase (EC 1.1.1.399). Genes: BJEO58_00798 (A0A2H1L3B8)
  (2R)-3-phosphoglycerate + NAD(+) = 3-phosphooxypyruvate + NADH + H(+) [RHEA:12641]
  (R)-2-hydroxyglutarate + NAD(+) = 2-oxoglutarate + NADH + H(+) [RHEA:49612]
Step 2 of 3: phosphoserine transaminase (EC 2.6.1.52). Genes: serC (BJEO58_01239, A0A2H1L5J1)
  O-phospho-L-serine + 2-oxoglutarate = 3-phosphooxypyruvate + L-glutamate [RHEA:14329]
  4-(phosphooxy)-L-threonine + 2-oxoglutarate = (R)-3-hydroxy-2-oxo-4-phosphooxybutanoate + L-glutamate [RHEA:16573]
Step 3 of 3: phosphoserine phosphatase (EC 3.1.3.3). Genes: BJEO58_00477 (A0A2H1L1V5)
  O-phospho-D-serine + H2O = D-serine + phosphate [RHEA:24873]
  O-phospho-L-serine + H2O = L-serine + phosphate [RHEA:21208]
